One subsystem of Path2Models BMID000000142775, a genome-scale metabolic model of Phaeobacter gallaeciensis (strain ATCC 700781 / DSM 17395 / CIP 105210 / NBRC 16654 / BS107): 6 reactions and 10 genes.
The model assigns no subsystems; reactions are grouped by the KEGG pathway of their KEGG reaction, so a group may be only a fragment of its pathway. Arrows are two-way because the pipeline did not curate directions.

1. Phosphonoacetate phosphonohydrolase, EC 3.11.1.2
   H2O + hydrogen phosphonatoacetate(2-) ⇌ H(+) + acetate + phosphate  (intracellular)
   Genes: PGA1_c24040

2. acetyl-CoA:demethylphosphinothricin N-acetyltransferase, EC 2.3.1.-
   H(+) + CoA + N-acetyl demethylphosphinothricin ⇌ acetyl-CoA(4-) + demethyl-phosphinothricin  (intracellular)
   Genes: PGA1_c21490

3. RXN0-6732.c, EC 2.7.8.37
   H(+) + methylphosphonate + ATP ⇌ alpha-D-ribose 1-methylphosphonate 5-triphosphate + adenine  (intracellular)
   Genes: PGA1_c04240 or PGA1_c04250 or PGA1_c04260 or PGA1_c04290

4. RXN0-6733.c, EC 3.6.1.63
   2 H(+) + diphosphate(3-) + alpha-D-ribose 1-methylphosphonate 5-phosphate ⇌ alpha-D-ribose 1-methylphosphonate 5-triphosphate + H2O  (intracellular)
   Genes: PGA1_c04320 or PGA1_c24880

5. alpha-D-Ribose 1-methylphosphonate 5-phosphate <=> alpha-D-Ribose-1,2-cyclic-phosphate-5-phosphate + Methane, EC 4.7.1.1
   alpha-D-ribose 1-methylphosphonate 5-phosphate ⇌ kegg_C20440 + methane  (intracellular)
   Genes: PGA1_c04270

6. alpha-D-Ribose-1,2-cyclic-phosphate-5-phosphate + H2O <=> D-Ribose 1,5-bisphosphate, EC 3.1.4.55
   kegg_C20440 + H2O ⇌ alpha-D-ribose 1,5-bisphosphate  (intracellular)
   Genes: PGA1_c07980

Subsystem: Phosphonate and phosphinate metabolism